# Mannose type O-glycan biosynthesis - Polymorphospora rubra
KEGG pathway pry00515
Organism: Polymorphospora rubra (Prokaryotes > Bacteria > Actinomycetota > Polymorphospora)
Projected from a reference pathway through KEGG orthologs, so not all of it need apply to this organism.
Class: Metabolism > Glycan biosynthesis and metabolism

Biosynthesis of mammalian O-mannosyl glycans is initiated by the transfer of mannose from mannose-P-Dol to serine or threonine residue, followed by extensions with N-acetylglucosamine (GlcNAc) and galactose (Gal) to generate core M1, M2 and M3 glycans. Core M1 and M2 glycans can then be further attached by fucose residues, sialic acid terminals and sulfatded glucuroinc acid terminals. Core M3 glycan is involved in the synthesis of alpha-dystroglycan, a heavily glycosylated protein found in muscle and brain tissues. Core M3 glycan contains a tandem repeat of ribitol 5-phosphate (Rbo5P) and -alpha3-GlcA-beta3-Xyl- repeating structures. Defects of genes encoding core glycans and modified core M3 glycans are associated with various congenital diseases, such as muscular dystrophies caused by reduced O-mannosylation of alpha-dystroglycan in skeletal muscles.

[Reactions]
- Dolichyl phosphate D-mannose + [Protein]-L-serine => (Man)1 (Ser/Thr)1. Dolichyl phosphate D-mannose + [Protein]-L-serine <=> Dolichyl phosphate + G13027 (R07620, EC 2.4.1.109). Catalysed by dolichyl-phosphate-mannose-protein mannosyltransferase: Prubr_32900.

[Compounds on the reference map, across all species]
CTP; CDP-ribitol; D-Ribitol 5-phosphate; [Protein]-L-serine; Dolichyl phosphate D-mannose; (GlcNAc)1 (Man)1 (Ser/Thr)1; (Man)1 (Ser/Thr)1; (GlcNAc)2 (Man)1 (Ser/Thr)1; (Gal)1 (GlcA)1 (GlcNAc)1 (Man)1 (Ser/Thr)1; (Gal)2 (GlcA)1 (GlcNAc)2 (Man)1 (Ser/Thr)1; O-Mannose core M1; (Gal)1 (GlcNAc)1 (Man)1 (Neu5Ac)1 (Ser/Thr)1; O-Mannose core M2; (GlcNAc)1 (Man)1 (Ser/Thr)1; (Gal)1 (GlcA)1 (GlcNAc)1 (Man)1 (S)1 (Ser/Thr)1; (Gal)2 (GlcA)1 (GlcNAc)2 (Man)1 (S)1 (Ser/Thr)1; (Gal)2 (GlcNAc)2 (Man)1 (Neu5Ac)2 (Ser/Thr)1; O-mannose core M3; Phospho-core M3; (GalNAc)1 (GlcNAc)1 (Man)1 (Rib-ol)1 (P)2 (Ser/Thr)1; (GalNAc)1 (GlcNAc)1 (Man)1 (Rib-ol)2 (P)3 (Ser/Thr)1; (GalNAc)1 (GlcNAc)1 (Man)1 (Rib-ol)2 (Xyl)1 (P)3 (Ser/Thr)1; (GalNAc)1 (GlcA)1 (GlcNAc)1 (Man)1 (Rib-ol)2 (Xyl)1 (P)3 (Ser/Thr)1; (GalNAc)1 (GlcA)1 (GlcNAc)1 (Man)1 (Rib-ol)2 (Xyl)2 (P)3 (Ser/Thr)1; (GalNAc)1 (GlcA)2 (GlcNAc)1 (Man)1 (Rib-ol)2 (Xyl)2 (P)3 (Ser/Thr)1; (GalNAc)1 (GlcA)2 (GlcNAc)1 (Man)1 (Rib-ol)2 (Xyl)2 (*)1 (P)3 (Ser/Thr)1; (Gal)1 (GlcNAc)1 (LFuc)1 (Man)1 (Ser/Thr)1
